Pentose and glucuronate interconversions - Ancylobacter pratisalsi
KEGG pathway apra00040
Organism: Ancylobacter pratisalsi (Prokaryotes > Bacteria > Alphaproteobacteria > Ancylobacter)
Projected from a reference pathway through KEGG orthologs, so not all of it need apply to this organism.
Class: Metabolism > Carbohydrate metabolism

Glucuronate degradation, glucuronate => pyruvate + glyceraldehyde-3P (module M00061, complete in this genome):
1) D-Glucuronate <=> D-Fructuronate (R01482, EC 5.3.1.12). Catalysed by glucuronate isomerase: uxaC (G3A50_07625).
2) D-Fructuronate <=> D-Mannonate. D-Mannonate + NAD+ <=> D-Fructuronate + NADH + H+ (R02454, EC 1.1.1.57). Catalysed by fructuronate reductase: G3A50_07660.
3) D-Mannonate <=> 2-Dehydro-3-deoxy-D-gluconate. D-Mannonate <=> 2-Dehydro-3-deoxy-D-gluconate + H2O (R05606, EC 4.2.1.8). Catalysed by mannonate dehydratase: uxuA (G3A50_07655).
4) 2-Dehydro-3-deoxy-D-gluconate <=> 2-Dehydro-3-deoxy-6-phospho-D-gluconate. ATP + 2-Dehydro-3-deoxy-D-gluconate <=> ADP + 2-Dehydro-3-deoxy-6-phospho-D-gluconate (R01541, EC 2.7.1.45). Catalysed by 2-dehydro-3-deoxygluconokinase: G3A50_06000, G3A50_07665.
5) 2-Dehydro-3-deoxy-6-phospho-D-gluconate <=> Pyruvate + D-Glyceraldehyde 3-phosphate. 2-Dehydro-3-deoxy-6-phospho-D-gluconate <=> D-Glyceraldehyde 3-phosphate + Pyruvate (R05605, EC 4.1.2.14). Catalysed by 2-dehydro-3-deoxyphosphogluconate aldolase / (4S)-4-hydroxy-2-oxoglutarate aldolase: eda (G3A50_06140).

Further reactions:
UDP-glucose <=> UDP-glucuronate. UDP-glucose + H2O + 2 NAD+ <=> UDP-glucuronate + 2 NADH + 2 H+ (R00286, EC 1.1.1.22). Catalysed by UDPglucose 6-dehydrogenase: G3A50_14860.
Xylitol <=> D-Xylulose. Xylitol + NAD+ <=> D-Xylulose + NADH + H+ (R01896, EC 1.1.1.9). Catalysed by D-xylulose reductase: G3A50_17140.
D-Xylulose <=> D-Xylulose 5-phosphate. ATP + D-Xylulose <=> ADP + D-Xylulose 5-phosphate (R01639, EC 2.7.1.17). Catalysed by xylulokinase: xylB (G3A50_03300), G3A50_04935, G3A50_13265.
D-Glucose 1-phosphate => UDP-glucose. UTP + D-Glucose 1-phosphate <=> Diphosphate + UDP-glucose (R00289, EC 2.7.7.9). Catalysed by UTP--glucose-1-phosphate uridylyltransferase: G3A50_05380.
D-Galacturonate <=> D-Tagaturonate (R01983, EC 5.3.1.12). Catalysed by glucuronate isomerase: uxaC.
D-Xylonate <=> 2-Dehydro-3-deoxy-D-xylonate. D-Xylonate <=> 2-Dehydro-3-deoxy-D-xylonate + H2O (R02429, EC 4.2.1.82). Catalysed by xylonate dehydratase: G3A50_11610.
2,5-Dioxopentanoate => 2-Oxoglutarate. 2,5-Dioxopentanoate + NADP+ + H2O <=> 2-Oxoglutarate + NADPH + H+ (R00264, EC 1.2.1.26). Catalysed by 2,5-dioxopentanoate dehydrogenase: G3A50_11625.
D-Xylose <=> D-Xylulose (R01432, EC 5.3.1.5). Catalysed by xylose isomerase: xylA (G3A50_03295).
D-Ribulose 5-phosphate <=> D-Xylulose 5-phosphate (R01529, EC 5.1.3.1). Catalysed by ribulose-phosphate 3-epimerase: G3A50_07750, G3A50_18725.
D-Ribulose <=> D-Ribulose 5-phosphate. ATP + D-Ribulose <=> ADP + D-Ribulose 5-phosphate (R01526, EC 2.7.1.47). Catalysed by D-ribulokinase: G3A50_17130.
Ribitol <=> D-Ribulose. Ribitol + NAD+ <=> D-Ribulose + NADH + H+ (R01895, EC 1.1.1.56). Catalysed by ribitol 2-dehydrogenase: G3A50_17135.

Modules complete in this genome:
Glucuronate degradation, glucuronate => pyruvate + glyceraldehyde-3P (M00061)
